Pathway: Viral life cycle - HIV-1 - Photobacterium damselae subsp. damselae
KEGG pathway pds03250
Organism: Photobacterium damselae subsp. damselae (Prokaryotes > Bacteria > other Gammaproteobacteria > Photobacterium)
Derived from the reference map by orthology, which does not show that the pathway is active here.
Class: Genetic Information Processing > Information processing in viruses

Genes
CAY62_03120: peptidyl-prolyl cis-trans isomerase [K03767; EC 5.2.1.8]
